1-deoxy-D-xylulose 5-phosphate biosynthesis in Octadecabacter arcticus 238

Class: Metabolic intermediate biosynthesis. Proteins placed by automatic annotation (unreviewed entries).

Sub-pathway: 1-deoxy-D-xylulose 5-phosphate from D-glyceraldehyde 3-phosphate and pyruvate
Step 1 of 1: 1-deoxy-D-xylulose-5-phosphate synthase (EC 2.2.1.7). Genes: dxs (OA238_c46980, M9RVL5)
  D-glyceraldehyde 3-phosphate + pyruvate + H(+) = 1-deoxy-D-xylulose 5-phosphate + CO2 [RHEA:12605]
